Pathway: Glycine, serine and threonine metabolism - Paenibacillus thiaminolyticus
KEGG pathway pthi00260
Organism: Paenibacillus thiaminolyticus (Prokaryotes > Bacteria > Bacilli > Paenibacillus)
Genes are placed on KEGG's reference pathway by orthology. The organism may not use every step.
Only part of this genome's gene assignments is listed here.
Class: Metabolism > Amino acid metabolism

## Threonine biosynthesis, aspartate => homoserine => threonine (module M00018, complete in this genome)
Step 1: L-Aspartate => 4-Phospho-L-aspartate. ATP + L-Aspartate <=> ADP + 4-Phospho-L-aspartate (R00480, EC 2.7.2.4). Catalysed by aspartate kinase: dapG (NDS46_10990), NDS46_18495.
Step 2: 4-Phospho-L-aspartate => L-Aspartate 4-semialdehyde. L-Aspartate 4-semialdehyde + Orthophosphate + NADP+ <=> 4-Phospho-L-aspartate + NADPH + H+ (R02291, EC 1.2.1.11). Catalysed by aspartate-semialdehyde dehydrogenase: NDS46_10985.
Step 3: L-Aspartate 4-semialdehyde <=> L-Homoserine. L-Homoserine + NAD+ <=> L-Aspartate 4-semialdehyde + NADH + H+ (R01773, EC 1.1.1.3). Catalysed by homoserine dehydrogenase: NDS46_07680. Alternatively: L-Homoserine + NADP+ <=> L-Aspartate 4-semialdehyde + NADPH + H+ (R01775, EC 1.1.1.3). Catalysed by homoserine dehydrogenase: NDS46_07680.
Step 4: L-Homoserine => O-Phospho-L-homoserine. ATP + L-Homoserine <=> ADP + O-Phospho-L-homoserine (R01771, EC 2.7.1.39). Catalysed by homoserine kinase: thrB (NDS46_07690).
Step 5: O-Phospho-L-homoserine => L-Threonine. O-Phospho-L-homoserine + H2O <=> L-Threonine + Orthophosphate (R01466, EC 4.2.3.1). Catalysed by threonine synthase: thrC (NDS46_07685).

## Ectoine biosynthesis, aspartate => ectoine (module M00033, complete in this genome)
Step 1: L-Aspartate => 4-Phospho-L-aspartate. Reaction R00480 (dapG, NDS46_18495), as in step 1 of module M00018.
Step 2: 4-Phospho-L-aspartate => L-Aspartate 4-semialdehyde. Reaction R02291 (NDS46_10985), as in step 2 of module M00018.
Step 3: L-Aspartate 4-semialdehyde => L-2,4-Diaminobutanoate. L-Glutamate + L-Aspartate 4-semialdehyde <=> 2-Oxoglutarate + L-2,4-Diaminobutanoate (R06977, EC 2.6.1.76). Catalysed by diaminobutyrate-2-oxoglutarate transaminase: ectB (NDS46_25645), ectB (NDS46_26210).
Step 4: L-2,4-Diaminobutanoate => N(gamma)-Acetyldiaminobutyrate. L-2,4-Diaminobutanoate + Acetyl-CoA <=> N(gamma)-Acetyldiaminobutyrate + CoA (R06978, EC 2.3.1.178). Catalysed by L-2,4-diaminobutyric acid acetyltransferase: ectA (NDS46_25650).
Step 5: N(gamma)-Acetyldiaminobutyrate => Ectoine. N(gamma)-Acetyldiaminobutyrate <=> H2O + Ectoine (R06979, EC 4.2.1.108). Catalysed by L-ectoine synthase: NDS46_25640.

## Serine biosynthesis, glycerate-3P => serine (module M00020, complete in this genome)
Step 1: 3-Phospho-D-glycerate <=> 3-Phosphonooxypyruvate. 3-Phospho-D-glycerate + NAD+ <=> 3-Phosphonooxypyruvate + NADH + H+ (R01513, EC 1.1.1.95). Catalysed by D-3-phosphoglycerate dehydrogenase / 2-oxoglutarate reductase: serA (NDS46_18010).
Step 2: 3-Phosphonooxypyruvate <=> O-Phospho-L-serine. O-Phospho-L-serine + 2-Oxoglutarate <=> 3-Phosphonooxypyruvate + L-Glutamate (R04173, EC 2.6.1.52). Catalysed by phosphoserine aminotransferase: serC (NDS46_22070).
Step 3: O-Phospho-L-serine => L-Serine. O-Phospho-L-serine + H2O <=> L-Serine + Orthophosphate (R00582, EC 3.1.3.3). Catalysed by phosphoserine phosphatase: NDS46_17170.

## Glycine cleavage system (module M00621, complete in this genome)
Step 1: Glycine + Lipoylprotein <=> [Protein]-S8-aminomethyldihydrolipoyllysine + CO2 (R03425, EC 1.4.4.2). Catalysed by glycine cleavage system P protein (glycine dehydrogenase) subunit 1: gcvPA (NDS46_11705); glycine cleavage system P protein (glycine dehydrogenase) subunit 2: gcvPB (NDS46_11700).
Step 2: [Protein]-S8-aminomethyldihydrolipoyllysine + Tetrahydrofolate <=> Dihydrolipoylprotein + 5,10-Methylenetetrahydrofolate + Ammonia (R04125, EC 2.1.2.10). Catalysed by glycine cleavage system T protein (aminomethyltransferase): gcvT (NDS46_11710).
Step 3: Dihydrolipoylprotein => Lipoylprotein. Dihydrolipoylprotein + NAD+ <=> Lipoylprotein + NADH + H+ (R03815, EC 1.8.1.4). Catalysed by dihydrolipoyl dehydrogenase: lpdA (NDS46_04985), lpdA (NDS46_17020), lpdA (NDS46_18285).
Step 4: From the substrate of step 2: Glycine + Tetrahydrofolate => Ammonia + 5,10-Methylenetetrahydrofolate. Glycine + Tetrahydrofolate + NAD+ <=> 5,10-Methylenetetrahydrofolate + Ammonia + CO2 + NADH + H+ (R01221, EC 1.4.1.27). Catalysed by glycine cleavage system P protein (glycine dehydrogenase) subunit 1: gcvPA; glycine cleavage system P protein (glycine dehydrogenase) subunit 2: gcvPB; dihydrolipoyl dehydrogenase: lpdA; glycine cleavage system T protein (aminomethyltransferase): gcvT; glycine cleavage system H protein: gcvH (NDS46_11715).

## Further reactions
* Glycine <=> L-Serine. 5,10-Methylenetetrahydrofolate + Glycine + H2O <=> Tetrahydrofolate + L-Serine (R00945, EC 2.1.2.1). Catalysed by glycine hydroxymethyltransferase: NDS46_27685.
* L-Serine => Pyruvate. L-Serine <=> Pyruvate + Ammonia (R00220, EC 4.3.1.17, 4.3.1.19). Catalysed by L-serine dehydratase: sdaAA (NDS46_08145), sdaAB (NDS46_08150), sdaAB (NDS46_20630), sdaAA (NDS46_20635), sdaAA (NDS46_27780), sdaAB (NDS46_27785); threonine dehydratase: ilvA (NDS46_27965).
* Ectoine => 5-Hydroxyectoine. Ectoine + 2-Oxoglutarate + Oxygen <=> 5-Hydroxyectoine + Succinate + CO2 (R08050, EC 1.14.11.55). Catalysed by ectoine hydroxylase: thpD (NDS46_25635).
* Glycine <=> L-2-Amino-3-oxobutanoic acid. Acetyl-CoA + Glycine <=> CoA + L-2-Amino-3-oxobutanoic acid (R00371, EC 2.3.1.29). Catalysed by glycine C-acetyltransferase: NDS46_03820.
* L-Threonine => 2-Oxobutanoate. L-Threonine <=> 2-Oxobutanoate + Ammonia (R00996, EC 4.3.1.19). Catalysed by threonine dehydratase: ilvA.
* L-Threonine => L-2-Amino-3-oxobutanoic acid. L-Threonine + NAD+ <=> L-2-Amino-3-oxobutanoic acid + NADH + H+ (R01465, EC 1.1.1.103). Catalysed by threonine 3-dehydrogenase: tdh (NDS46_03815).
* L-Serine <=> D-Serine (R00589, EC 5.1.1.10). Catalysed by amino-acid racemase: NDS46_14380.
* L-Serine => Phosphatidylserine. CDP-diacylglycerol + L-Serine <=> CMP + Phosphatidylserine (R01800, EC 2.7.8.8). Catalysed by CDP-diacylglycerol---serine O-phosphatidyltransferase: pssA (NDS46_26805).
* L-Serine => L-Tryptophan. L-Serine + Indoleglycerol phosphate <=> L-Tryptophan + D-Glyceraldehyde 3-phosphate + H2O (R02722, EC 4.2.1.20). Catalysed by tryptophan synthase alpha chain: trpA (NDS46_17770); tryptophan synthase beta chain: trpB (NDS46_03150), trpB (NDS46_17775).
* D-Glycerate <=> Hydroxypyruvate. D-Glycerate + NAD+ <=> Hydroxypyruvate + NADH + H+ (R01388, EC 1.1.1.29). Catalysed by glycerate dehydrogenase: NDS46_25395.
* D-Glycerate => 2-Phospho-D-glycerate. D-Glycerate + ATP <=> 2-Phospho-D-glycerate + ADP (R08572, EC 2.7.1.165). Catalysed by glycerate 2-kinase: NDS46_06645.
* 2-Phospho-D-glycerate <=> 3-Phospho-D-glycerate (R01518, EC 5.4.2.11, 5.4.2.12). Catalysed by 2,3-bisphosphoglycerate-dependent phosphoglycerate mutase: gpmA (NDS46_25590); 2,3-bisphosphoglycerate-independent phosphoglycerate mutase: gpmI (NDS46_01225).

## Modules complete in this genome
* Serine biosynthesis, glycerate-3P => serine (M00020)
* Ectoine biosynthesis, aspartate => ectoine (M00033)
* Threonine biosynthesis, aspartate => homoserine => threonine (M00018)
* Glycine cleavage system (M00621)
